Pathway: Butanoate metabolism - Halorhabdus utahensis
KEGG pathway hut00650
Organism: Halorhabdus utahensis (Prokaryotes > Archaea > Methanobacteriota > Halorhabdus)
Projected from a reference pathway through KEGG orthologs, so not all of it need apply to this organism.
Only part of this genome's gene assignments is listed here.
Class: Metabolism > Carbohydrate metabolism

Ketone body biosynthesis, acetyl-CoA => acetoacetate/3-hydroxybutyrate/acetone (module M00088, partly present):
1. Acetyl-CoA <=> Acetoacetyl-CoA. 2 Acetyl-CoA <=> CoA + Acetoacetyl-CoA (R00238, EC 2.3.1.9). Catalysed by acetyl-CoA C-acetyltransferase: Huta_0597.
2. Acetoacetyl-CoA + Acetyl-CoA => (S)-3-Hydroxy-3-methylglutaryl-CoA. (S)-3-Hydroxy-3-methylglutaryl-CoA + CoA <=> Acetyl-CoA + H2O + Acetoacetyl-CoA (R01978, EC 2.3.3.10). Catalysed by hydroxymethylglutaryl-CoA synthase: Huta_2766.
3. (S)-3-Hydroxy-3-methylglutaryl-CoA => Acetoacetate + Acetyl-CoA. Reaction R01360.
4. Acetoacetate <=> (R)-3-Hydroxybutanoate. (R)-3-Hydroxybutanoate + NAD+ <=> Acetoacetate + NADH + H+ (R01361, EC 1.1.1.30). Catalysed by 3-hydroxybutyrate dehydrogenase: Huta_0855.
5. From the product of step 3: Acetoacetate => Acetone. Reaction R01366.

Further reactions:
- Succinate <=> Fumarate. Quinone + Succinate <=> Hydroquinone + Fumarate (R02164, EC 1.3.5.1). Catalysed by succinate dehydrogenase flavoprotein subunit: Huta_2832; succinate dehydrogenase iron-sulfur subunit: Huta_2833; succinate dehydrogenase cytochrome b subunit: Huta_2835; succinate dehydrogenase membrane anchor subunit: Huta_2834.
- Pyruvate => (S)-2-Acetolactate. (S)-2-Acetolactate + CO2 <=> 2 Pyruvate (R00226, EC 2.2.1.6). Catalysed by acetolactate synthase I/II/III large subunit: Huta_0639; acetolactate synthase I/III small subunit: Huta_0640.
- Pyruvate => Acetyl-CoA. 2 Reduced ferredoxin + Acetyl-CoA + CO2 + 2 H+ <=> 2 Oxidized ferredoxin + Pyruvate + CoA (R01196, EC 1.2.7.1, 1.2.7.11). Catalysed by pyruvate ferredoxin oxidoreductase alpha subunit: Huta_1481, Huta_2848; pyruvate ferredoxin oxidoreductase beta subunit: Huta_1482, Huta_2847; pyruvate ferredoxin oxidoreductase delta subunit: Huta_1480; pyruvate ferredoxin oxidoreductase gamma subunit: Huta_1479; 2-oxoglutarate/2-oxoacid ferredoxin oxidoreductase subunit alpha: Huta_0897; 2-oxoglutarate/2-oxoacid ferredoxin oxidoreductase subunit beta: Huta_0898.
- Crotonoyl-CoA <=> (S)-3-Hydroxybutanoyl-CoA. (S)-3-Hydroxybutanoyl-CoA <=> Crotonoyl-CoA + H2O (R03026, EC 4.2.1.150). Catalysed by short-chain-enoyl-CoA hydratase: Huta_0294.
- (S)-3-Hydroxybutanoyl-CoA <=> Acetoacetyl-CoA. (S)-3-Hydroxybutanoyl-CoA + NADP+ <=> Acetoacetyl-CoA + NADPH + H+ (R01976, EC 1.1.1.157). Catalysed by 3-hydroxybutyryl-CoA dehydrogenase: Huta_0449.
- (R)-3-Hydroxybutanoyl-CoA <=> Poly-beta-hydroxybutyrate. n (R)-3-Hydroxybutanoyl-CoA <=> Poly-beta-hydroxybutyrate + n CoA (R04254, EC 2.3.1.304). Catalysed by poly[(R)-3-hydroxyalkanoate] polymerase subunit PhaC: Huta_2163; poly[(R)-3-hydroxyalkanoate] polymerase subunit PhaE: Huta_2162.
